Organism: Burkholderia latens. Proteins placed by automatic annotation (unreviewed entries).

Sub-pathway: AMP from IMP
Step 1 of 2: adenylosuccinate synthase (EC 6.3.4.4). Genes: purA (F7R21_28305, A0A6H9SUC5), purA (F7R21_22025, A0A6H9SW56)
  IMP + L-aspartate + GTP = N(6)-(1,2-dicarboxyethyl)-AMP + GDP + phosphate + 2 H(+) [RHEA:15753]
Step 2 of 2: adenylosuccinate lyase (EC 4.3.2.2). Genes: purB (F7R21_28605, A0A6H9SRY0)
  (2S)-2-[5-amino-1-(5-phospho-beta-D-ribosyl)imidazole-4-carboxamido]succinate = 5-amino-1-(5-phospho-beta-D-ribosyl)imidazole-4-carboxamide + fumarate [RHEA:23920]
  N(6)-(1,2-dicarboxyethyl)-AMP = fumarate + AMP [RHEA:16853]

Pathway: AMP biosynthesis via de novo pathway (purine metabolism) in Burkholderia latens.
